Malonyl-CoA biosynthesis in Flavobacterium laiguense

Class: Lipid metabolism. Proteins placed by automatic annotation (unreviewed entries).

Sub-pathway: malonyl-CoA from acetyl-CoA
Step 1 of 1: biotin carboxylase (EC 6.3.4.14). Genes: accC (DB891_00630, A0A2U1K2D3)
  N(6)-biotinyl-L-lysyl-[protein] + hydrogencarbonate + ATP = N(6)-carboxybiotinyl-L-lysyl-[protein] + ADP + phosphate + H(+) [RHEA:13501]
Step 1 of 1: acetyl-CoA carboxytransferase (EC 2.1.3.15). Genes: accA (DB891_16330, A0A2U1JLL1), accD (DB891_13100, A0A2U1JRV9)
  N(6)-carboxybiotinyl-L-lysyl-[protein] + acetyl-CoA = N(6)-biotinyl-L-lysyl-[protein] + malonyl-CoA [RHEA:54728]

Not placed at a step:
Other members. Genes: accC (DB891_03035, A0A2U1K0W9)
